5-phospho-alpha-D-ribose 1-diphosphate biosynthesis in Corticimicrobacter populi

Class: Metabolic intermediate biosynthesis. Proteins placed by automatic annotation (unreviewed entries).

Sub-pathway: 5-phospho-alpha-D-ribose 1-diphosphate from D-ribose 5-phosphate (route I)
Step 1 of 1: ribose-phosphate diphosphokinase (EC 2.7.6.1). Genes: prs (DD235_11290, A0A2V1JZP5)
  D-ribose 5-phosphate + ATP = 5-phospho-alpha-D-ribose 1-diphosphate + AMP + H(+) [RHEA:15609]
